D-gluconate degradation in Gymnopus androsaceus JB14

Class: Carbohydrate acid metabolism. Proteins placed by automatic annotation (unreviewed entries).

Member: gluconokinase (EC 2.7.1.12). Genes: BT96DRAFT_953983 (A0A6A4IJS3)
  D-gluconate + ATP = 6-phospho-D-gluconate + ADP + H(+) [RHEA:19433]
